L-arginine degradation via ADI pathway in Mycobacterium scrofulaceum

Class: Amino-acid degradation. Proteins placed by automatic annotation (unreviewed entries).

Sub-pathway: carbamoyl phosphate from L-arginine
Step 1 of 2: arginine deiminase (EC 3.5.3.6). Genes: arcA (BST44_09230, A0A1X0KH24)
  L-arginine + H2O = L-citrulline + NH4(+) [RHEA:19597]
